Target: Cep89
Organism: Rattus norvegicus (translated from human by orthology)
Evidence: text mining, prediction, high-throughput screens or automatic expansion of pathway diagrams; not curated as such by hand
Identifier: A0A0G2JZG8

Text-mined or predicted regulation:
- Transcription factors without a cited paper, each regulates transcription of Cep89: A6IHU9, Egr1, Esr1, Foxa1, Tfap2c, Zfp263 [PAZAR, DoRothEA confidence D]; Fos, Nfya, Nfyb, Sp1 [ENCODE-proximal]; Gata3 [JASPAR, PAZAR, DoRothEA confidence C]; Irf3 [ReMap, DoRothEA confidence D]